Molybdopterin biosynthesis in Gordonia namibiensis NBRC 108229

Class: Cofactor biosynthesis. Proteins placed by automatic annotation (unreviewed entries).

Member: molybdopterin molybdotransferase (EC 2.10.1.1). Genes: GONAM_29_00100 (K6WQ65), moeA (GONAM_22_01240, K6X9S2)
  adenylyl-molybdopterin + molybdate = Mo-molybdopterin + AMP + H(+) [RHEA:35047]
Member: GTP 3',8-cyclase (EC 4.1.99.22). Genes: moaA (GONAM_41_00060, K6W0G4)
  GTP + AH2 + S-adenosyl-L-methionine = (8S)-3',8-cyclo-7,8-dihydroguanosine 5'-triphosphate + 5'-deoxyadenosine + L-methionine + A + H(+) [RHEA:49576]
Member: cyclic pyranopterin monophosphate synthase (EC 4.6.1.17). Genes: moaC (GONAM_41_00130, K6WRH6)
  (8S)-3',8-cyclo-7,8-dihydroguanosine 5'-triphosphate = cyclic pyranopterin phosphate + diphosphate [RHEA:49580]
Other members. Genes: mog (GONAM_41_00120, K6XT51)
